EMBL GEMs Tessaracoccus flavescens SST 39T: Cysteine Metabolism
Organism: Tessaracoccus flavescens SST 39T
7 reactions and 7 genes.
The model file names no subsystems; reactions are grouped by the subsystem or pathway that their identifiers have in BiGG, VMH, KEGG or MetaCyc, so a group may be only a fragment of its pathway.

1. Alanyl aminopeptidase (cys-gly), EC 3.4.13.18
   Cys-Gly + H2O -> L-Cysteine + Glycine  (cytosol)
   Genes: WP_077347600.1 or WP_077351409.1

2. 3',5'-bisphosphate nucleotidase, EC 3.1.3.7
   H2O + Adenosine 3',5'-bisphosphate -> AMP + Phosphate  (cytosol)

3. Sulfate adenyltransferase, EC 2.7.7.4
   ATP + GTP + H2O + Sulfate -> Adenosine 5'-phosphosulfate + GDP + Phosphate + Diphosphate  (cytosol)
   Genes: WP_077347858.1

4. Adenylyl-sulfate kinase, EC 2.7.1.25
   Adenosine 5'-phosphosulfate + ATP -> ADP + H+ + 3'-Phosphoadenylyl sulfate  (cytosol)

5. Serine O-acetyltransferase, EC 2.3.1.30
   Acetyl-CoA + L-Serine <-> O-Acetyl-L-serine + CoA  (cytosol)
   Genes: WP_077350910.1

6. Cysteine synthase, EC 2.5.1.65
   O-Acetyl-L-serine + Hydrogen sulfide -> Acetate + L-Cysteine + H+  (cytosol)
   Genes: WP_077350842.1 or WP_077351084.1 or WP_077352301.1

7. Sulfite reductase  NADPH2, EC 1.8.1.2
   5 H+ + 3 NADPH + Sulfite -> 3 H2O + Hydrogen sulfide + 3 NADP+  (cytosol)

Genes: WP_077347600.1, WP_077351409.1, WP_077350842.1, WP_077351084.1, WP_077352301.1, WP_077347858.1, WP_077350910.1